Organism: Hominimerdicola alba SY3. Proteins placed by automatic annotation (unreviewed entries).

Member: glucosamine-1-phosphate N-acetyltransferase (EC 2.3.1.157); UDP-N-acetylglucosamine diphosphorylase (EC 2.7.7.23). Genes: glmU (RASY3_02115, A0A011UIX3)
  alpha-D-glucosamine 1-phosphate + acetyl-CoA = N-acetyl-alpha-D-glucosamine 1-phosphate + CoA + H(+) [RHEA:13725]
  N-acetyl-alpha-D-glucosamine 1-phosphate + UTP + H(+) = UDP-N-acetyl-alpha-D-glucosamine + diphosphate [RHEA:13509]

Pathway: LPS lipid A biosynthesis (bacterial outer membrane biogenesis) in Hominimerdicola alba SY3.
